MapMan bin: Vesicle trafficking > anterograde trafficking > Coat protein II (COPII) coatomer machinery > coat protein complex > Sec23/24 cargo adaptor subcomplex > component Sec24
Species: Solanum lycopersicum
Database: MapMan bin assignment (MapMan store resource 539)
Identifier: 22.1.1.1.3.2
Parent bin: Vesicle trafficking > anterograde trafficking > Coat protein II (COPII) coatomer machinery > coat protein complex > Sec23/24 cargo adaptor subcomplex

Genes assigned to this bin (3):
- LOC101243662 (protein transport protein SEC24 A)
- LOC101253501 (protein transport protein SEC24 B-like)
- Solyc05g055690
